NAD(+) biosynthesis in Bacteroides ovatus

Class: Cofactor biosynthesis. Proteins placed by automatic annotation (unreviewed entries).

Sub-pathway: iminoaspartate from L-aspartate (oxidase route)
Step 1 of 1: L-aspartate oxidase (EC 1.4.3.16). Genes: nadB (DWV35_09115, A0A139L9R9)
  L-aspartate + O2 = iminosuccinate + H2O2 [RHEA:25876]

Sub-pathway: nicotinate D-ribonucleotide from nicotinate
Step 1 of 1: nicotinate phosphoribosyltransferase (EC 6.3.4.21). Genes: pncB (F3D66_09090, A0A413ERX7)
  5-phospho-alpha-D-ribose 1-diphosphate + nicotinate + ATP + H2O = nicotinate beta-D-ribonucleotide + ADP + phosphate + diphosphate [RHEA:36163]

Sub-pathway: quinolinate from iminoaspartate
Step 1 of 1: quinolinate synthase (EC 2.5.1.72). Genes: nadA (F3B53_12605, A0A414EIV3)
  iminosuccinate + dihydroxyacetone phosphate = quinolinate + phosphate + 2 H2O + H(+) [RHEA:25888]

Sub-pathway: nicotinate D-ribonucleotide from quinolinate
Step 1 of 1: nicotinate-nucleotide diphosphorylase (carboxylating) (EC 2.4.2.19). Genes: nadC (DW206_03880, A0A139LGK3)
  nicotinate beta-D-ribonucleotide + CO2 + diphosphate = quinolinate + 5-phospho-alpha-D-ribose 1-diphosphate + 2 H(+) [RHEA:12733]

Sub-pathway: deamido-NAD(+) from nicotinate D-ribonucleotide
Step 1 of 1: nicotinate-nucleotide adenylyltransferase (EC 2.7.7.18). Genes: nadD (F3D66_08990, A0A4Q5GU01)
  nicotinate beta-D-ribonucleotide + ATP + H(+) = deamido-NAD(+) + diphosphate [RHEA:22860]

Sub-pathway: NAD(+) from deamido-NAD(+) (L-Gln route)
Step 1 of 1: NAD(+) synthase (glutamine-hydrolyzing) (EC 6.3.5.1). Genes: nadE (F3D66_21790, A0A5M5D085)
  deamido-NAD(+) + L-glutamine + ATP + H2O = L-glutamate + AMP + diphosphate + NAD(+) + H(+) [RHEA:24384]
